A KEGG organism pathway
Organism: Centruroides vittatus (striped bark scorpion) (Eukaryotes > Animals > other Arthropods > Chelicerates)
The steps and any description are KEGG's general ones. This genome's genes are matched to them by orthology.
Only part of this genome's gene assignments is listed here.

[Reaction sequence 1]
1. D-Mannose => D-Mannose 6-phosphate. ATP + D-Mannose <=> ADP + D-Mannose 6-phosphate (R01326, EC 2.7.1.1). Catalysed by hexokinase: 136973229, 136977079, 136977084.
2. D-Mannose 6-phosphate <=> D-Mannose 1-phosphate (R01818, EC 5.4.2.8). Catalysed by phosphomannomutase: Pmm2 (136990681).
3. D-Mannose 1-phosphate => GDP-mannose. GTP + D-Mannose 1-phosphate <=> Diphosphate + GDP-mannose (R00885, EC 2.7.7.13). Catalysed by mannose-1-phosphate guanylyltransferase: Gmppa (136974462), Gmppb (136986161).

[Reaction sequence 2]
1. GDP-mannose => GDP-4-dehydro-6-deoxy-D-mannose. GDP-mannose <=> GDP-4-dehydro-6-deoxy-D-mannose + H2O (R00888, EC 4.2.1.47). Catalysed by GDPmannose 4,6-dehydratase: Gmd (136981089).
2. GDP-4-dehydro-6-deoxy-D-mannose => GDP-L-fucose. GDP-L-fucose + NADP+ <=> GDP-4-dehydro-6-deoxy-D-mannose + NADPH + H+ (R05692, EC 1.1.1.271). Catalysed by GDP-L-fucose synthase: Gmer (136972352).

[Further reactions]
D-Fructose 6-phosphate <=> D-Mannose 6-phosphate. D-Mannose 6-phosphate <=> D-Fructose 6-phosphate (R00772, EC 5.3.1.8). Catalysed by mannose-6-phosphate isomerase: Mpi (136977188).
D-Fructose => D-Fructose 6-phosphate. ATP + D-Fructose <=> ADP + D-Fructose 6-phosphate (R00760, EC 2.7.1.1). Catalysed by hexokinase: 136973229, 136977079, 136977084.
D-Fructose 6-phosphate => D-Fructose 1,6-bisphosphate. ATP + D-Fructose 6-phosphate <=> ADP + D-Fructose 1,6-bisphosphate (R00756, EC 2.7.1.11). Catalysed by 6-phosphofructokinase 1: 136988595.
D-Fructose 1,6-bisphosphate => D-Fructose 6-phosphate. D-Fructose 1,6-bisphosphate + H2O <=> D-Fructose 6-phosphate + Orthophosphate (R00762, EC 3.1.3.11). Catalysed by fructose-1,6-bisphosphatase I: fbp (136978750).
D-Fructose 1,6-bisphosphate <=> D-Glyceraldehyde 3-phosphate. D-Fructose 1,6-bisphosphate <=> Glycerone phosphate + D-Glyceraldehyde 3-phosphate (R01068, EC 4.1.2.13). Catalysed by fructose-bisphosphate aldolase, class I: Ald1 (136974255), 136989884.
D-Glyceraldehyde 3-phosphate <=> Glycerone phosphate (R01015, EC 5.3.1.1). Catalysed by triosephosphate isomerase (TIM): Tpi (136986004).
beta-D-Fructose 2,6-bisphosphate => D-Fructose 6-phosphate. beta-D-Fructose 2,6-bisphosphate + H2O <=> D-Fructose 6-phosphate + Orthophosphate (R00763, EC 3.1.3.46). Catalysed by fructose-2,6-bisphosphatase: 136977571.
D-Fructose => D-Fructose 1-phosphate. ATP + D-Fructose <=> ADP + D-Fructose 1-phosphate (R00866, EC 2.7.1.3). Catalysed by ketohexokinase: 136968548.
D-Fructose 1-phosphate <=> Glycerone phosphate + D-Glyceraldehyde (R02568, EC 4.1.2.13). Catalysed by fructose-bisphosphate aldolase, class I: Ald1, 136989884.
D-Glyceraldehyde => D-Glyceraldehyde 3-phosphate. ATP + D-Glyceraldehyde <=> ADP + D-Glyceraldehyde 3-phosphate (R01059, EC 2.7.1.28). Catalysed by triose/dihydroxyacetone kinase / FAD-AMP lyase (cyclizing): 136983657.
beta-D-Fructose 2,6-bisphosphate => beta-D-Fructose 6-phosphate. beta-D-Fructose 2,6-bisphosphate + H2O <=> beta-D-Fructose 6-phosphate + Orthophosphate (R02731, EC 3.1.3.46). Catalysed by fructose-2,6-bisphosphatase: 136977571.
D-Sorbitol <=> D-Fructose. D-Sorbitol + NAD+ <=> D-Fructose + NADH + H+ (R00875, EC 1.1.1.14). Catalysed by L-iditol 2-dehydrogenase: 136985275.
L-Fucose 1-phosphate <=> GDP-L-fucose. GTP + L-Fucose 1-phosphate <=> Diphosphate + GDP-L-fucose (R01951, EC 2.7.7.30). Catalysed by fucose-1-phosphate guanylyltransferase: 136982282.
L-Fuconate => 2-Dehydro-3-deoxy-L-fuconate. L-Fuconate <=> 2-Dehydro-3-deoxy-L-fuconate + H2O (R03688, EC 4.2.1.68). Catalysed by L-fuconate dehydratase: 136986459.
alpha-L-Fucopyranose <=> beta-L-Fucopyranose (R10764, EC 5.1.3.29). Catalysed by L-fucose mutarotase: 136979437.

The pathway described above: Fructose and mannose metabolism - Centruroides vittatus (striped bark scorpion)
KEGG pathway cvs00051
Class: Metabolism > Carbohydrate metabolism

[Modules complete in this genome]
GDP-L-Fuc biosynthesis, GDP-Man => GDP-L-Fuc (M01016)
GDP-Man biosynthesis, Man => GDP-Man (M01015)
GDP-Man biosynthesis, Fru-6P => GDP-Man (M01000)
